# Bacterial secretion system - Pseudomonas citronellolis
KEGG pathway pcq03070
Organism: Pseudomonas citronellolis (Prokaryotes > Bacteria > other Gammaproteobacteria > Pseudomonas)
The steps and any description are KEGG's general ones. This genome's genes are matched to them by orthology.
Class: Environmental Information Processing > Membrane transport

Genes
* tolC_1 (PcP3B5_24150): Outer membrane protein TolC precursor [K12340]
* tolC_2 (PcP3B5_57340): Outer membrane protein TolC precursor [K12340]
* xpsD (PcP3B5_16970): Type II secretion system protein D precursor [K02453]
* gspF (PcP3B5_16880): Putative type II secretion system protein F [K02455]
* xcpT (PcP3B5_16890): Type II secretion system protein G precursor [K02456]
* PcP3B5_16900: hypothetical protein [K02456]
* PcP3B5_16910: hypothetical protein [K02458]
* PcP3B5_16920: hypothetical protein [K02459]
* epsE_1 (PcP3B5_02830): Type II secretion system protein E [K02454; EC 7.4.2.8]
* epsE_3 (PcP3B5_16870): Type II secretion system protein E [K02454; EC 7.4.2.8]
* PcP3B5_50010: preprotein translocase subunit SecD [K03072]
* PcP3B5_50000: preprotein translocase subunit SecF [K03074]
* PcP3B5_07420: preprotein translocase subunit SecE [K03073]
* PcP3B5_07780: preprotein translocase subunit SecY [K03076]
* PcP3B5_50020: preprotein translocase subunit YajC [K03210]
* yidC (PcP3B5_62320): Membrane protein insertase YidC [K03217]
* PcP3B5_12300: preprotein translocase subunit SecA [K03070; EC 7.4.2.8]
* ftsY (PcP3B5_05120): Signal recognition particle receptor FtsY [K03110]
* secB (PcP3B5_58750): Protein-export protein SecB [K03071]
* ffh (PcP3B5_49410): Signal recognition particle protein [K03106; EC 3.6.5.4]
* tatA_1 (PcP3B5_05740): Sec-independent protein translocase protein TatA [K03116]
* tatA_2 (PcP3B5_13450): Sec-independent protein translocase protein TatA [K03116]
* tatB (PcP3B5_05730): Sec-independent protein translocase protein TatB [K03117]
* tatC (PcP3B5_05720): Sec-independent protein translocase protein TatC [K03118]
* PcP3B5_31330: Phage-related baseplate assembly protein [K11904]
* PcP3B5_35480: Phage-related baseplate assembly protein [K11904]
* PcP3B5_44170: Phage-related baseplate assembly protein [K11904]
* PcP3B5_52010: Phage-related baseplate assembly protein [K11904]
* PcP3B5_52220: Phage-related baseplate assembly protein [K11904]
* hcpA (PcP3B5_52020): Major exported protein [K11903]
* PcP3B5_52160: Type VI secretion lipoprotein [K11906]
* PcP3B5_52190: Intracellular multiplication and macrophage-killing protein [K11891]
* PcP3B5_52180: hypothetical protein [K11892]
* clpB_2 (PcP3B5_52120): Chaperone protein ClpB [K11907]
* pstP (PcP3B5_52200): PP2C-family Ser/Thr phosphatase [K11915; EC 3.1.3.16]
